EMBL GEMs Aminobacter aminovorans KCTC 2477: Valine, leucine, and isoleucine metabolism
Organism: Aminobacter aminovorans KCTC 2477
21 reactions and 27 genes.
The model file names no subsystems; reactions are grouped by the subsystem or pathway that their identifiers have in BiGG, VMH, KEGG or MetaCyc, so a group may be only a fragment of its pathway.

1. 3-hydroxyisobutyryl-CoA hydrolase, EC 3.1.2.4
   H2O + (S)-3-Hydroxyisobutyryl-CoA => CoA + H+ + 3-Hydroxy-2-methylpropanoate  (cytosol)
   Genes: WP_067958266.1

2. 3-hydroxyisobutyrate dehydrogenase, EC 1.1.1.35
   NAD+ + 3-Hydroxy-2-methylpropanoate => H+ + NADH + (S)-Methylmalonate semialdehyde  (cytosol)
   Genes: WP_067961024.1

3. Acetolactate synthase, EC 2.2.1.6
   H+ + 2 Pyruvate => (S)-2-Acetolactate + CO2  (cytosol)
   Genes: WP_067960297.1 or (WP_067960544.1 and WP_067960547.1)

4. Ketol-acid reductoisomerase (2,3-dihydroxy-3-methylbutanoate), EC 1.1.1.86
   (R)-2,3-Dihydroxy-3-methylbutanoate + NADP+ <=> (S)-2-Acetolactate + H+ + NADPH  (cytosol)
   Genes: WP_067960608.1

5. Acyl CoA dehydrogenase  isobutyryl CoA, EC 1.3.99.2
   O2 + 2 Isobutyryl-CoA => 2 H2O + 2 2-Methylprop-2-enoyl-CoA  (cytosol)
   Genes: WP_067968607.1 or WP_067969525.1

6. Dihydroxy-acid dehydratase (2,3-dihydroxy-3-methylbutanoate), EC 4.2.1.9
   (R)-2,3-Dihydroxy-3-methylbutanoate => 3-Methyl-2-oxobutanoate + H2O  (cytosol)
   Genes: WP_067955421.1 or WP_067956005.1 or WP_067956410.1 or WP_067964763.1 or WP_067965504.1

7. 2-isopropylmalate synthase, EC 2.3.3.13
   3-Methyl-2-oxobutanoate + Acetyl-CoA + H2O => 3-Carboxy-3-hydroxy-4-methylpentanoate + CoA + H+  (cytosol)
   Genes: WP_067964123.1 or WP_067966244.1

8. 2-isopropylmalate hydratase, EC 4.2.1.33
   2-Isopropylmaleate + H2O <=> 3-Carboxy-3-hydroxy-4-methylpentanoate  (cytosol)
   Genes: WP_067956110.1

9. Valine dehydrogenase, EC 1.4.1.23, 1.4.1.9
   H2O + NAD+ + L-Valine <=> 3-Methyl-2-oxobutanoate + H+ + NADH + Ammonium  (cytosol)
   Genes: WP_083948378.1

10. Valine transaminase, EC 2.6.1.6
   2-Oxoglutarate + L-Valine <=> 3-Methyl-2-oxobutanoate + L-Glutamate  (cytosol)
   Genes: WP_067959464.1 or WP_067960318.1 or WP_067966913.1

11. Isoleucine transaminase, EC 2.6.1.42
   2-Oxoglutarate + L-Isoleucine <=> (S)-3-Methyl-2-oxopentanoate + L-Glutamate  (cytosol)
   Genes: WP_067959464.1 or WP_067960318.1 or WP_067966913.1

12. Leucine transaminase, EC 2.6.1.67
   2-Oxoglutarate + L-Leucine <=> 4-Methyl-2-oxopentanoate + L-Glutamate  (cytosol)
   Genes: WP_067960318.1

13. Leucine transaminase (irreversible), EC 2.6.1.67
   4-Methyl-2-oxopentanoate + L-Glutamate => 2-Oxoglutarate + L-Leucine  (cytosol)
   Genes: WP_067959464.1 or WP_067966913.1

14. L leucine dehydrogenase, EC 1.4.1.9
   H2O + L-Leucine + NAD+ <=> 4-Methyl-2-oxopentanoate + H+ + NADH + Ammonium  (cytosol)
   Genes: WP_083948378.1

15. 3-isopropylmalate dehydrogenase, EC 1.1.1.85
   3-Carboxy-2-hydroxy-4-methylpentanoate + NAD+ => 3-Carboxy-4-methyl-2-oxopentanoate + H+ + NADH  (cytosol)
   Genes: WP_067955881.1

16. 2-Oxo-4-methyl-3-carboxypentanoate decarboxylation, EC 1.1.1.85
   3-Carboxy-4-methyl-2-oxopentanoate + H+ => 4-Methyl-2-oxopentanoate + CO2  (cytosol)
   Genes: none (spontaneous)

17. 3-isopropylmalate dehydratase, EC 4.2.1.33
   3-Carboxy-2-hydroxy-4-methylpentanoate <=> 2-Isopropylmaleate + H2O  (cytosol)
   Genes: WP_067956110.1

18. L-threonine deaminase, EC 4.3.1.19
   L-Threonine => 2-Oxobutanoate + Ammonium  (cytosol)
   Genes: WP_067959700.1 or WP_067959919.1 or WP_067961512.1 or WP_067964398.1 or WP_067966584.1 or WP_067967742.1

19. 2-aceto-2-hydroxybutanoate synthase, EC 2.2.1.6
   2-Oxobutanoate + H+ + Pyruvate => (S)-2-Aceto-2-hydroxybutanoate + CO2  (cytosol)
   Genes: WP_067960544.1 and WP_067960547.1

20. Ketol-acid reductoisomerase (2-Acetolactate), EC 1.1.1.86
   (S)-2-Aceto-2-hydroxybutanoate + H+ + NADPH <=> (R)-2,3-Dihydroxy-3-methylpentanoate + NADP+  (cytosol)
   Genes: WP_067960608.1

21. Dihydroxy-acid dehydratase (2,3-dihydroxy-3-methylpentanoate), EC 4.2.1.9
   (R)-2,3-Dihydroxy-3-methylpentanoate => (S)-3-Methyl-2-oxopentanoate + H2O  (cytosol)
   Genes: WP_067955421.1 or WP_067956005.1 or WP_067956410.1 or WP_067964763.1

Genes: WP_067958266.1, WP_067960544.1, WP_067960547.1, WP_067960297.1, WP_067968607.1, WP_067969525.1, WP_067955421.1, WP_067956005.1, WP_067956410.1, WP_067964763.1, WP_067965504.1, WP_067961024.1, WP_067959464.1, WP_067960318.1, WP_067966913.1, WP_067955881.1, WP_067956110.1, WP_067964123.1, WP_067966244.1, WP_067960608.1, WP_083948378.1, WP_067959700.1, WP_067959919.1, WP_067961512.1, WP_067964398.1, WP_067966584.1, WP_067967742.1